Pathway: Carbapenem biosynthesis - Sphingomonas koreensis
KEGG pathway skr00332
Organism: Sphingomonas koreensis (Prokaryotes > Bacteria > Alphaproteobacteria > Sphingomonas)
Derived from the reference map by orthology, which does not show that the pathway is active here.
Class: Metabolism > Biosynthesis of other secondary metabolites

Carbapenems are broad-spectrum beta-lactam antibiotics, which are often considered as the antibiotics of last resort. A naturally occurring carbapenem, thienamycin, was first discovered in Streptomyces cattleya. This diagram shows how a simple carbapenem, carbapenem-3-carboxylate, is synthesized from malonyl-CoA and pyrroline-5-carboxylate. For structurally complex carbapenems, such as thienamycin, olivanic acid, epi-thienamycin and carbapenems of the OA-6129 group, uncertainty remains about the mechanism and timing for the inversion of the C-5 carbapenam bridgehead, the desaturation of the C-2/C-3 bond and the attachment of the C-2 and C-6 side chains.

Reactions:
- L-Glutamate => L-Glutamyl 5-phosphate. ATP + L-Glutamate <=> ADP + L-Glutamyl 5-phosphate (R00239, EC 2.7.2.11). Catalysed by glutamate 5-kinase: BRX40_18955.
- L-Glutamyl 5-phosphate => L-Glutamate 5-semialdehyde. L-Glutamate 5-semialdehyde + Orthophosphate + NADP+ <=> L-Glutamyl 5-phosphate + NADPH + H+ (R03313, EC 1.2.1.41). Catalysed by glutamate-5-semialdehyde dehydrogenase: BRX40_04990.
